Glycolysis / Gluconeogenesis - Allobaculum mucilyticum
KEGG pathway amuo00010
Organism: Allobaculum mucilyticum (Prokaryotes > Bacteria > other Bacillota > Allobaculum)
Genes are placed on KEGG's reference pathway by orthology. The organism may not use every step.
Class: Metabolism > Carbohydrate metabolism

Glycolysis is the process of converting glucose into pyruvate and generating small amounts of ATP (energy) and NADH (reducing power). It is a central pathway that produces important precursor metabolites: six-carbon compounds of glucose-6P and fructose-6P and three-carbon compounds of glycerone-P, glyceraldehyde-3P, glycerate-3P, phosphoenolpyruvate, and pyruvate. Acetyl-CoA, another important precursor metabolite, is produced by oxidative decarboxylation of pyruvate. When the enzyme genes of this pathway are examined in completely sequenced genomes, the reaction steps of three-carbon compounds from glycerone-P to pyruvate form a conserved core module, which is found in almost all organisms and which sometimes contains operon structures in bacterial genomes. Gluconeogenesis is a synthesis pathway of glucose from noncarbohydrate precursors. It is essentially a reversal of glycolysis with minor variations of alternative paths.

[Glycolysis (Embden-Meyerhof pathway), glucose => pyruvate (module M00001, partly present)]
Step 1: alpha-D-Glucose => alpha-D-Glucose 6-phosphate. ATP + alpha-D-Glucose <=> ADP + alpha-D-Glucose 6-phosphate (R01786, EC 2.7.1.2). Catalysed by glucokinase: KWG62_01920.
Step 2: alpha-D-Glucose 6-phosphate <=> D-Fructose 6-phosphate (R13199, EC 5.3.1.9). Catalysed by glucose-6-phosphate isomerase: KWG62_11740; glucose-6-phosphate isomerase, archaeal: KWG62_07075.
Step 3: D-Fructose 6-phosphate => D-Fructose 1,6-bisphosphate. ATP + D-Fructose 6-phosphate <=> ADP + D-Fructose 1,6-bisphosphate (R00756, EC 2.7.1.11). Catalysed by 6-phosphofructokinase 1: pfkA (KWG62_08975); ATP-dependent phosphofructokinase / diphosphate-dependent phosphofructokinase: KWG62_01685.
Step 4: D-Fructose 1,6-bisphosphate <=> Glycerone phosphate + D-Glyceraldehyde 3-phosphate (R01068, EC 4.1.2.13). Catalysed by fructose-bisphosphate aldolase, class I: KWG62_01870; fructose-bisphosphate aldolase, class II: fba (KWG62_09415).
Step 5: Glycerone phosphate <=> D-Glyceraldehyde 3-phosphate. D-Glyceraldehyde 3-phosphate <=> Glycerone phosphate (R01015, EC 5.3.1.1). Catalysed by triosephosphate isomerase (TIM): tpiA (KWG62_08490).
Step 6: D-Glyceraldehyde 3-phosphate <=> 3-Phospho-D-glyceroyl phosphate. Reaction R01061 or R01063. No gene is listed for this step.
Step 7: 3-Phospho-D-glyceroyl phosphate <=> 3-Phospho-D-glycerate. ATP + 3-Phospho-D-glycerate <=> ADP + 3-Phospho-D-glyceroyl phosphate (R01512, EC 2.7.2.3). Catalysed by phosphoglycerate kinase: KWG62_08485.
Step 8: 3-Phospho-D-glycerate <=> 2-Phospho-D-glycerate. 2-Phospho-D-glycerate <=> 3-Phospho-D-glycerate (R01518, EC 5.4.2.11, 5.4.2.12). Catalysed by 2,3-bisphosphoglycerate-dependent phosphoglycerate mutase: gpmA (KWG62_06995), KWG62_07005; 2,3-bisphosphoglycerate-independent phosphoglycerate mutase: gpmI (KWG62_03560).
Step 9: 2-Phospho-D-glycerate <=> Phosphoenolpyruvate. 2-Phospho-D-glycerate <=> Phosphoenolpyruvate + H2O (R00658, EC 4.2.1.11). Catalysed by enolase 1/2/3: eno (KWG62_03970).
Step 10: Phosphoenolpyruvate => Pyruvate. ATP + Pyruvate <=> ADP + Phosphoenolpyruvate (R00200, EC 2.7.1.40). Catalysed by pyruvate kinase: pyk (KWG62_08980).

[Further reactions]
  Pyruvate <=> Acetyl-CoA. 2 Reduced ferredoxin + Acetyl-CoA + CO2 + 2 H+ <=> 2 Oxidized ferredoxin + Pyruvate + CoA (R01196, EC 1.2.7.1). Catalysed by pyruvate-ferredoxin/flavodoxin oxidoreductase: nifJ (KWG62_11745).
  alpha-D-Glucose <=> beta-D-Glucose (R01602, EC 5.1.3.3). Catalysed by aldose 1-epimerase: KWG62_11765.
  beta-D-Glucose => beta-D-Glucose 6-phosphate. ATP + beta-D-Glucose <=> ADP + beta-D-Glucose 6-phosphate (R01600, EC 2.7.1.2). Catalysed by glucokinase: KWG62_01920.
  alpha-D-Glucose 6-phosphate <=> beta-D-Glucose 6-phosphate (R02739, EC 5.3.1.9). Catalysed by glucose-6-phosphate isomerase: KWG62_11740; glucose-6-phosphate isomerase, archaeal: KWG62_07075.
  alpha-D-Glucose 6-phosphate <=> beta-D-Fructose 6-phosphate (R02740, EC 5.3.1.9). Catalysed by glucose-6-phosphate isomerase: KWG62_11740; glucose-6-phosphate isomerase, archaeal: KWG62_07075.
  D-Fructose 6-phosphate <=> D-Fructose 1,6-bisphosphate. Diphosphate + D-Fructose 6-phosphate <=> Orthophosphate + D-Fructose 1,6-bisphosphate (R00764, EC 2.7.1.90). Catalysed by diphosphate-dependent phosphofructokinase: KWG62_11440; ATP-dependent phosphofructokinase / diphosphate-dependent phosphofructokinase: KWG62_01685.
  Pyruvate <=> Phosphoenolpyruvate. ATP + Pyruvate + Orthophosphate <=> AMP + Phosphoenolpyruvate + Diphosphate (R00206, EC 2.7.9.1). Catalysed by pyruvate, orthophosphate dikinase: ppdK (KWG62_12965).
  Acetaldehyde <=> Acetate. Acetaldehyde + NAD+ + H2O <=> Acetate + NADH + H+ (R00710, EC 1.2.1.3). Catalysed by aldehyde dehydrogenase (NAD+): KWG62_05975.
  (S)-Lactate <=> Pyruvate. (S)-Lactate + NAD+ <=> Pyruvate + NADH + H+ (R00703, EC 1.1.1.27). Catalysed by L-lactate dehydrogenase: KWG62_01900, KWG62_12500.
  D-Glucose 1-phosphate <=> alpha-D-Glucose 6-phosphate (R00959, EC 5.4.2.2). Catalysed by phosphoglucomutase: KWG62_11295.
  D-Glucose => alpha-D-Glucose 6-phosphate. Protein N(pi)-phospho-L-histidine + D-Glucose <=> Protein histidine + alpha-D-Glucose 6-phosphate (R02738, EC 2.7.1.199). Catalysed by sugar PTS system EIIA component: KWG62_08905.
  Salicin => Salicin 6-phosphate. Protein N(pi)-phospho-L-histidine + Salicin <=> Protein histidine + Salicin 6-phosphate (R04394, EC 2.7.1.-). Catalysed by sugar PTS system EIIA component: KWG62_08905.
  Arbutin => Arbutin 6-phosphate. Protein N(pi)-phospho-L-histidine + Arbutin <=> Protein histidine + Arbutin 6-phosphate (R05132, EC 2.7.1.-). Catalysed by sugar PTS system EIIA component: KWG62_08905.

[Compounds on the reference map, across all species]
Pyruvate; Acetyl-CoA; D-Glucose; Acetate; Oxaloacetate; Thiamin diphosphate; Phosphoenolpyruvate; Acetaldehyde; D-Fructose 6-phosphate; D-Glucose 1-phosphate; Glycerone phosphate; D-Glyceraldehyde 3-phosphate; (S)-Lactate; 3-Phospho-D-glycerate; beta-D-Glucose; 3-Phospho-D-glyceroyl phosphate; alpha-D-Glucose; D-Fructose 1,6-bisphosphate; Ethanol; 2-Phospho-D-glycerate; alpha-D-Glucose 6-phosphate; 2,3-Bisphospho-D-glycerate; beta-D-Glucose 6-phosphate; Salicin; 2-(alpha-Hydroxyethyl)thiamine diphosphate; Arbutin; Arbutin 6-phosphate; Salicin 6-phosphate; Enzyme N6-(lipoyl)lysine; Enzyme N6-(dihydrolipoyl)lysine; [Dihydrolipoyllysine-residue acetyltransferase] S-acetyldihydrolipoyllysine

[Modules complete in this genome]
  Pyruvate oxidation, pyruvate => acetyl-CoA (M00307)

[Related pathways]
  Citrate cycle (TCA cycle); Pentose phosphate pathway; Starch and sucrose metabolism; Pyruvate metabolism; Propanoate metabolism; Carbon fixation by Calvin cycle
